One subsystem of 16bestgem Fucus serratus MALE, a genome-scale metabolic model of Fucus serratus: 3 reactions and 19 genes.

1. D-Fructose 1-phosphate D-glyceraldehyde-3-phosphate-lyase
   β-D-fructofuranose 1-phosphate ⇌ glycerone phosphate + D-glyceraldehyde  (cytosol)
   Genes: (F_serratus_M_contig853_19918_1) or (F_serratus_M_contig961_20949_1) or (F_serratus_M_contig1510_3532_1 and F_serratus_M_contig685_17904_1) or (F_serratus_M_contig221_6890_1) or (F_serratus_M_contig1625_4138_1) or (F_serratus_M_contig446_13576_1) or (F_serratus_M_contig558_15855_1) or (F_serratus_M_contig344_11020_1 and F_serratus_M_contig4690_14108_1) or (F_serratus_M_contig430_13212_1) or (F_serratus_M_contig221_6890_1 and F_serratus_M_contig344_11020_1 and F_serratus_M_contig4690_14108_1) or (F_serratus_M_contig3_9730_1) or (F_serratus_M_contig137_2726_1)

2. D-Glyceraldehyde-3-phosphate ketol-isomerase
   D-glyceraldehyde 3-phosphate ⇌ glycerone phosphate  (cytosol)
   Genes: (F_serratus_M_contig1217_1691_1 and F_serratus_M_contig5193_15217_1) or (F_serratus_M_contig3443_11042_1) or (F_serratus_M_contig79_19153_1) or (F_serratus_M_contig1389_2794_1)

3. ATP:D-glyceraldehyde 3-phosphotransferase
   D-glyceraldehyde + ATP → H+ + ADP + D-glyceraldehyde 3-phosphate  (cytosol)
   Genes: F_serratus_M_contig201_6053_1

Genes: F_serratus_M_contig853_19918_1, F_serratus_M_contig961_20949_1, F_serratus_M_contig1510_3532_1, F_serratus_M_contig685_17904_1, F_serratus_M_contig221_6890_1, F_serratus_M_contig1625_4138_1, F_serratus_M_contig446_13576_1, F_serratus_M_contig558_15855_1, F_serratus_M_contig344_11020_1, F_serratus_M_contig4690_14108_1, F_serratus_M_contig430_13212_1, F_serratus_M_contig3_9730_1, F_serratus_M_contig137_2726_1, F_serratus_M_contig201_6053_1, F_serratus_M_contig1217_1691_1, F_serratus_M_contig5193_15217_1, F_serratus_M_contig3443_11042_1, F_serratus_M_contig79_19153_1, F_serratus_M_contig1389_2794_1

Subsystem: sucrose degradation V (sucrose alpha-glucosidase)